Oxidative phosphorylation - Lentilactobacillus laojiaonis
KEGG pathway llao00190
Organism: Lentilactobacillus laojiaonis (Prokaryotes > Bacteria > Bacilli > Lentilactobacillus)
Derived from the reference map by orthology, which does not show that the pathway is active here.
Only part of this genome's gene assignments is listed here.
Class: Metabolism > Energy metabolism

[Genes]
* atpB (LHL71_04220): F-type H+-transporting ATPase subunit a [K02108]
* atpF (LHL71_04210): F-type H+-transporting ATPase subunit b [K02109]
* atpE (LHL71_04215): F-type H+-transporting ATPase subunit c [K02110]
* atpA (LHL71_04200): F0F1 ATP synthase subunit alpha [K02111; EC 7.1.2.2, 7.2.2.1]
* atpD (LHL71_04190): F0F1 ATP synthase subunit beta [K02112; EC 7.1.2.2, 7.2.2.1]
* LHL71_02950: manganese-dependent inorganic pyrophosphatase [K15986; EC 3.6.1.1]

[Modules complete in this genome]
* F-type ATPase, prokaryotes and chloroplasts (M00157)
